Protoheme biosynthesis in Prosthecochloris aestuarii DSM 271

Class: Porphyrin-containing compound metabolism. Proteins placed by automatic annotation (unreviewed entries).

Member: coproporphyrin ferrochelatase (EC 4.99.1.9). Genes: Paes_0839 (B4S748), Paes_1408 (B4S8P2)
  Fe-coproporphyrin III + 2 H(+) = coproporphyrin III + Fe(2+) [RHEA:49572]
